Peptidoglycan biosynthesis in Deinococcus reticulitermitis

Class: Cell wall biogenesis. Proteins placed by automatic annotation (unreviewed entries).

Member: D-alanine--D-alanine ligase (EC 6.3.2.4). Genes: ddl (SAMN04488058_10213, A0A1H6TUN2)
  2 D-alanine + ATP = D-alanyl-D-alanine + ADP + phosphate + H(+) [RHEA:11224]
Member: UDP-N-acetylmuramate dehydrogenase (EC 1.3.1.98). Genes: murB (SAMN04488058_11545, A0A1H7AZW1)
  UDP-N-acetyl-alpha-D-muramate + NADP(+) = UDP-N-acetyl-3-O-(1-carboxyvinyl)-alpha-D-glucosamine + NADPH + H(+) [RHEA:12248]
Member: glutamate racemase (EC 5.1.1.3). Genes: murI (SAMN04488058_103119, A0A1H6VKE8)
  L-glutamate = D-glutamate [RHEA:12813]
Member: UDP-N-acetylmuramoyl-L-alanine--D-glutamate ligase (EC 6.3.2.9). Genes: murD (SAMN04488058_10860, A0A1H6YZG2)
  UDP-N-acetyl-alpha-D-muramoyl-L-alanine + D-glutamate + ATP = UDP-N-acetyl-alpha-D-muramoyl-L-alanyl-D-glutamate + ADP + phosphate + H(+) [RHEA:16429]
Member: UDP-N-acetylglucosamine 1-carboxyvinyltransferase (EC 2.5.1.7). Genes: murA (SAMN04488058_11949, A0A1H7BVG8)
  phosphoenolpyruvate + UDP-N-acetyl-alpha-D-glucosamine = UDP-N-acetyl-3-O-(1-carboxyvinyl)-alpha-D-glucosamine + phosphate [RHEA:18681]
Member: UDP-N-acetylmuramate--L-alanine ligase (EC 6.3.2.8). Genes: murC (SAMN04488058_11544, A0A1H7B2H8)
  UDP-N-acetyl-alpha-D-muramate + L-alanine + ATP = UDP-N-acetyl-alpha-D-muramoyl-L-alanine + ADP + phosphate + H(+) [RHEA:23372]
Member: UDP-N-acetylmuramoyl-tripeptide--D-alanyl-D-alanine ligase (EC 6.3.2.10). Genes: SAMN04488058_10548 (A0A1H6X8H1)
  D-alanyl-D-alanine + UDP-N-acetyl-alpha-D-muramoyl-L-alanyl-gamma-D-glutamyl-meso-2,6-diaminopimelate + ATP = UDP-N-acetyl-alpha-D-muramoyl-L-alanyl-gamma-D-glutamyl-meso-2,6-diaminopimeloyl-D-alanyl-D-alanine + ADP + phosphate + H(+) [RHEA:28374]
Member: phospho-N-acetylmuramoyl-pentapeptide-transferase (EC 2.7.8.13). Genes: mraY (SAMN04488058_103176, A0A1H6VMK1)
  UDP-N-acetyl-alpha-D-muramoyl-L-alanyl-gamma-D-glutamyl-meso-2,6-diaminopimeloyl-D-alanyl-D-alanine + di-trans,octa-cis-undecaprenyl phosphate = di-trans,octa-cis-undecaprenyl diphospho-N-acetyl-alpha-D-muramoyl-L-alanyl-D-glutamyl-meso-2,6-diaminopimeloyl-D-alanyl-D-alanine + UMP [RHEA:28386]
Member: undecaprenyldiphospho-muramoylpentapeptide beta-N-acetylglucosaminyltransferase (EC 2.4.1.227). Genes: murG (SAMN04488058_11543, A0A1H7B4B7)
  di-trans,octa-cis-undecaprenyl diphospho-N-acetyl-alpha-D-muramoyl-L-alanyl-D-glutamyl-meso-2,6-diaminopimeloyl-D-alanyl-D-alanine + UDP-N-acetyl-alpha-D-glucosamine = di-trans,octa-cis-undecaprenyl diphospho-[N-acetyl-alpha-D-glucosaminyl-(1->4)]-N-acetyl-alpha-D-muramoyl-L-alanyl-D-glutamyl-meso-2,6-diaminopimeloyl-D-alanyl-D-alanine + UDP + H(+) [RHEA:31227]
Other members. Genes: murE (SAMN04488058_105206, A0A1H6XTT9), murE (SAMN04488058_1356, A0A1H7CNV1)
